GDP-alpha-D-mannose biosynthesis in Aegotheles bennettii

Class: Nucleotide-sugar biosynthesis. Proteins placed by automatic annotation (unreviewed entries).

Sub-pathway: alpha-D-mannose 1-phosphate from D-fructose 6-phosphate
Step 1 of 2: mannose-6-phosphate isomerase (EC 5.3.1.8). Genes: Mpi (AEGBEN_R07989, A0A7K6TXF3)
  D-mannose 6-phosphate = D-fructose 6-phosphate [RHEA:12356]
Step 2 of 2: phosphomannomutase (EC 5.4.2.8). Genes: Pmm1 (AEGBEN_R10253, A0A7K6TPI0), Pmm2 (AEGBEN_R07905, A0A7K6TPM2)
  alpha-D-mannose 1-phosphate = D-mannose 6-phosphate [RHEA:11140]
